# Chromatin organisation > DNA methylation > RNA-independent DNA methylation > ASI1-AIPP1-EDM2 chromatin silencing regulator complex > component ASI1/IBM2

Organism: Lotus japonicus
Source: MapMan bin assignment (MapMan store resource 543)

Genes assigned to this bin (3):
- lotjagi1g1v0398900
- lotjagi3g1v0012600
- lotjagi5g1v0122100

Identifier: 12.5.2.5.1
Parent bin: Chromatin organisation > DNA methylation > RNA-independent DNA methylation > ASI1-AIPP1-EDM2 chromatin silencing regulator complex
